MapMan bin: Cellular respiration > pyruvate oxidation > mitochondrial pyruvate dehydrogenase complex
Species: Ananas comosus
Database: MapMan bin assignment (PLAZA 5.0)
Identifier: 2.2.1
Parent bin: Cellular respiration > pyruvate oxidation
Child terms with annotated genes: Cellular respiration > pyruvate oxidation > mitochondrial pyruvate dehydrogenase complex > component E1 heterodimer (3); Cellular respiration > pyruvate oxidation > mitochondrial pyruvate dehydrogenase complex > component E2 (2); Cellular respiration > pyruvate oxidation > mitochondrial pyruvate dehydrogenase complex > regulation (1)

Cellular respiration > pyruvate oxidation > mitochondrial pyruvate dehydrogenase complex > component E1 heterodimer (3):
Aco002942 Aco015084 LOC109703681

Cellular respiration > pyruvate oxidation > mitochondrial pyruvate dehydrogenase complex > component E2 (2):
Aco013257, Aco012595

Cellular respiration > pyruvate oxidation > mitochondrial pyruvate dehydrogenase complex > regulation (1):
LOC109724325
